Pyruvate fermentation in Mariprofundus aestuarium

Class: Fermentation. Proteins placed by automatic annotation (unreviewed entries).

Sub-pathway: formate from pyruvate
Step 1 of 1: formate C-acetyltransferase (EC 2.3.1.54). Genes: Ga0123461_1182 (A0A2K8L1B3)
  formate + acetyl-CoA = pyruvate + CoA [RHEA:11844]
